A KEGG organism pathway
Organism: Methylobacterium phyllosphaerae (Prokaryotes > Bacteria > Alphaproteobacteria > Methylobacterium)
Genes are placed on KEGG's reference pathway by orthology. The organism may not use every step.

Reaction sequence 1:
1. Acetyl-CoA <=> Acetyl phosphate. Acetyl-CoA + Orthophosphate <=> CoA + Acetyl phosphate (R00230, EC 2.3.1.8). Catalysed by phosphate acetyltransferase: MCBMB27_03542.
2. Acetyl phosphate <=> Acetate. ATP + Acetate <=> ADP + Acetyl phosphate (R00315, EC 2.7.2.1). Catalysed by acetate kinase: MCBMB27_02787.

Reaction sequence 2 (genes listed for only part of it):
1. Acetyl-CoA => Malonyl-CoA. ATP + Acetyl-CoA + HCO3- <=> ADP + Orthophosphate + Malonyl-CoA (R00742, EC 6.4.1.2). Catalysed by acetyl-CoA carboxylase, biotin carboxylase subunit: MCBMB27_02148; acetyl-CoA carboxylase biotin carboxyl carrier protein: MCBMB27_02147.
2. Malonyl-CoA => 3-Oxopropanoate. Reaction R00740. No gene is listed for this step.
3. 3-Oxopropanoate => 3-Hydroxypropanoate. Reaction R09289. No gene is listed for this step.
4. 3-Hydroxypropanoate => 3-Hydroxypropionyl-CoA. Reaction R09286. No gene is listed for this step.
5. 3-Hydroxypropionyl-CoA => Propenoyl-CoA. Reaction R03045. No gene is listed for this step.
6. Propenoyl-CoA => Propanoyl-CoA. Reaction R00919. No gene is listed for this step.
7. Propanoyl-CoA => (S)-Methylmalonyl-CoA. Reaction R01859. No gene is listed for this step.
8. (S)-Methylmalonyl-CoA => (R)-Methylmalonyl-CoA. (R)-Methylmalonyl-CoA <=> (S)-Methylmalonyl-CoA (R02765, EC 5.1.99.1). Catalysed by methylmalonyl-CoA/ethylmalonyl-CoA epimerase: MCBMB27_01643.
9. (R)-Methylmalonyl-CoA <=> Succinyl-CoA (R00833, EC 5.4.99.2). Catalysed by methylmalonyl-CoA mutase: MCBMB27_01366, MCBMB27_02548.
10. Succinyl-CoA => Succinate. Reaction R00406. No gene is listed for this step.
11. Succinate <=> Fumarate. Quinone + Succinate <=> Hydroquinone + Fumarate (R02164, EC 1.3.5.1). Catalysed by succinate dehydrogenase flavoprotein subunit: MCBMB27_05639; succinate dehydrogenase iron-sulfur subunit: MCBMB27_05640; succinate dehydrogenase cytochrome b subunit: MCBMB27_05637; succinate dehydrogenase membrane anchor subunit: MCBMB27_05638.
12. Fumarate <=> (S)-Malate. (S)-Malate <=> Fumarate + H2O (R01082, EC 4.2.1.2). Catalysed by fumarate hydratase, class II: MCBMB27_04026, MCBMB27_04317.
13. (S)-Malate => L-Malyl-CoA. Reaction R00406. No gene is listed for this step.
14. L-Malyl-CoA <=> Acetyl-CoA + Glyoxylate (R00473, EC 4.1.3.24). Catalysed by malyl-CoA/(S)-citramalyl-CoA lyase: MCBMB27_01298, MCBMB27_03145.
15. From the product of step 6: Propanoyl-CoA => L-erythro-3-Methylmalyl-CoA. Propanoyl-CoA + Glyoxylate <=> L-erythro-3-Methylmalyl-CoA (R00934, EC 4.1.3.24). Catalysed by malyl-CoA/(S)-citramalyl-CoA lyase: MCBMB27_01298, MCBMB27_03145.
16. L-erythro-3-Methylmalyl-CoA => 2-Methylfumaryl-CoA. L-erythro-3-Methylmalyl-CoA <=> 2-Methylfumaryl-CoA + H2O (R05076, EC 4.2.1.148). Catalysed by 2-methylfumaryl-CoA hydratase: MCBMB27_03974.
17. 2-Methylfumaryl-CoA => 3-Methylfumaryl-CoA. Reaction R09283. No gene is listed for this step.
18. 3-Methylfumaryl-CoA => (3S)-Citramalyl-CoA. 3-Methylfumaryl-CoA + H2O <=> (3S)-Citramalyl-CoA (R09282, EC 4.2.1.153). Catalysed by 3-methylfumaryl-CoA hydratase: MCBMB27_02291.
19. (3S)-Citramalyl-CoA <=> Acetyl-CoA + Pyruvate (R00237, EC 4.1.3.25). Catalysed by malyl-CoA/(S)-citramalyl-CoA lyase: MCBMB27_01298, MCBMB27_03145.

Further reactions:
- Acetoacetyl-CoA => Acetyl-CoA. 2 Acetyl-CoA <=> CoA + Acetoacetyl-CoA (R00238, EC 2.3.1.9). Catalysed by acetyl-CoA C-acetyltransferase: MCBMB27_00281, MCBMB27_00945, MCBMB27_03963, MCBMB27_04560, MCBMB27_04986.
- Pyruvate => Phosphoenolpyruvate. ATP + Pyruvate + Orthophosphate <=> AMP + Phosphoenolpyruvate + Diphosphate (R00206, EC 2.7.9.1). Catalysed by pyruvate, orthophosphate dikinase: MCBMB27_02249.
- Phosphoenolpyruvate => Oxaloacetate. Orthophosphate + Oxaloacetate <=> H2O + Phosphoenolpyruvate + CO2 (R00345, EC 4.1.1.31). Catalysed by phosphoenolpyruvate carboxylase: MCBMB27_03146, MCBMB27_04553.
- Oxaloacetate => (S)-Malate. (S)-Malate + NAD+ <=> Oxaloacetate + NADH + H+ (R00342, EC 1.1.1.37). Catalysed by malate dehydrogenase: MCBMB27_00514.
- Succinate => Succinyl-CoA. ATP + Succinate + CoA <=> ADP + Orthophosphate + Succinyl-CoA (R00405, EC 6.2.1.5). Catalysed by succinyl-CoA synthetase alpha subunit: MCBMB27_00516; succinyl-CoA synthetase beta subunit: MCBMB27_00515.
- 2-Oxoglutarate => Isocitrate. Isocitrate + NADP+ <=> 2-Oxoglutarate + CO2 + NADPH + H+ (R00267, EC 1.1.1.42). Catalysed by isocitrate dehydrogenase: MCBMB27_04979.
- Formate + Tetrahydrofolate => 10-Formyltetrahydrofolate. Tetrahydrofolate + Formate + ATP <=> ADP + Orthophosphate + 10-Formyltetrahydrofolate (R00943, EC 6.3.4.3). Catalysed by formate--tetrahydrofolate ligase: MCBMB27_03632.
- 10-Formyltetrahydrofolate => 5,10-Methenyltetrahydrofolate. 5,10-Methenyltetrahydrofolate + H2O <=> 10-Formyltetrahydrofolate + H+ (R01655, EC 3.5.4.9). Catalysed by methenyltetrahydrofolate cyclohydrolase: MCBMB27_03149.
- 5,10-Methylenetetrahydrofolate => 5-Methyltetrahydrofolate. 5-Methyltetrahydrofolate + NAD+ <=> 5,10-Methylenetetrahydrofolate + NADH + H+ (R07168, EC 1.5.1.54). Catalysed by methylenetetrahydrofolate reductase (NADH): MCBMB27_01727.

Other genes on the map:
- MCBMB27_03066: aconitate hydratase
- MCBMB27_01485: acetyl-coenzyme
- MCBMB27_02871: acetyl-coenzyme
- MCBMB27_03262: acyl-coenzyme
- MCBMB27_04895: acetyl-coenzyme

This pathway is Carbon fixation pathways in prokaryotes - Methylobacterium phyllosphaerae.
KEGG pathway mphy00720
Class: Metabolism > Energy metabolism

Carbon fixation is an important pathway for autotrophs living in various environments. Plants and cyanobacteria fix CO2 as organic compounds using solar energy mainly by the reductive pentose phosphate cycle (also called Calvin cycle, Calvin-Benson cycle, or Calvin-Benson-Bassham cycle). There are, at least, five additional carbon fixation pathways known to exist in autotrophic bacteria and archaea, which differ in reducing compounds, energy source, and oxygen sensitivity of enzymes. (i) The reductive citric acid cycle (Arnon-Buchanan cycle) is found in microaerophiles and anaerobes, such as green sulfur bacteria. In one complete turn of this cycle, four molecules of CO2 are fixed by the enzymes that are sensitive to oxygen, resulting in the production of one molecule of oxaloacetate, which is itself an intermediate of the cycle. (ii) The reductive acetyl-CoA pathway (Wood-Ljungdahl pathway) is found in strictly anaerobic bacteria and archaea (Proteobacteria, Planctomycetes, Spirochaetes, and Euryarchaeota), some of which are methane-forming. A bifunctional enzyme, carbon monoxide dehydrogenase/acetyl-CoA synthase, catalyzes the reactions from CO2 to CO and from CO2 to a methyl group, and then to generate acetyl-CoA. (iii) The 3-hydroxypropionate bicycle is found in some green non-sulphur bacteria of the family Chloroflexaceae. In one complete turn of this bicycle, three molecules of bicarbonate are converted into one molecule of pyruvate. In addition, this bicycle provides the secondary benefit of useful intermediates for biosynthesis: acetyl-CoA, glyoxylate, and succinyl-CoA. (iv) The hydroxypropionate-hydroxybutyrate cycle is found in aerobic Crenarchaeota, Acidianus, Metallosphaera, and Sulfolobales. Some of the intermediates and the carboxylation reactions are the same as in the 3-hydroxypropionate bicycle. One complete turn of this cycle generates two molecules of acetyl-CoA, one of which is reutilized in the the cycle and the other is removed for cell material biosynthesis. (v) The dicarboxylate-hydroxybutyrate cycle was named after its intermediates: succinate (a kind of dicarboxylate) and hydroxybutyrate. This cycle has been found only in Ignicoccus hospitals, a strictly anaerobic hyperthermophilic archaea. Recent genome study suggests that this cycle may exist in Desulfurococcales (to which Ignicoccus belongs) and Thermoproteales (a taxon close to the origin of archaea). The first half of the cycle, from acetyl-CoA to succinate-CoA, corresponds to the reductive citric acid cycle and the latter half of the cycle, from succinate-CoA to two molecules of acetyl-CoA, corresponds to the hydroxypropionate-hydroxybutyrate cycle.

Modules complete in this genome:
- Phosphate acetyltransferase-acetate kinase pathway, acetyl-CoA => acetate (M00579)
